Organism: Pigmentiphaga H8, genome GCF_003854895.1 (Betaproteobacteria); 7 of 7 orthologous groups of one pathway present.

- SsuD, Pyrimidine monooxygenase RutA (COG2141; EC 1.14.99.46): EGT29_RS04305 (WP_124687861.1, 311 aa), EGT29_RS08205 (WP_124688559.1, 342 aa), EGT29_RS11890 (WP_238160378.1, 368 aa), EGT29_RS18590 (WP_124690372.1, 333 aa), EGT29_RS20870 (WP_124690775.1, 336 aa), EGT29_RS26070 (WP_124691725.1, 459 aa), EGT29_RS26075 (WP_124691726.1, 376 aa), EGT29_RS27050 (WP_124691905.1, 378 aa)
  (1) uracil + FMNH2 + NADH + O2 = (Z)-3-ureidoacrylate + FMN + NAD(+) + H2O + H(+). (2) thymine + FMNH2 + NADH + O2 = (Z)-2-methylureidoacrylate + FMN + NAD(+) + H2O + H(+)
- PncA, Ureidoacrylate amidohydrolase (COG1335; EC 3.5.1.110): EGT29_RS01965 (WP_124692181.1, 206 aa), EGT29_RS02490 (WP_124687547.1, 235 aa), EGT29_RS02710 (WP_124687583.1, 236 aa), EGT29_RS02725 (WP_124687586.1, 221 aa), EGT29_RS02740 (WP_124687589.1, 210 aa), EGT29_RS03620 (WP_124687734.1, 243 aa), EGT29_RS05230 (WP_124688022.1, 217 aa), EGT29_RS09770 (WP_124688842.1, 216 aa), EGT29_RS10640 (WP_238160444.1, 190 aa), EGT29_RS10740 (WP_124689018.1, 226 aa), EGT29_RS16070 (WP_161567834.1, 507 aa), EGT29_RS17035 (WP_124690094.1, 208 aa), EGT29_RS17500 (WP_124690174.1, 204 aa), EGT29_RS21080 (WP_124690817.1, 226 aa), EGT29_RS25650 (WP_124691647.1, 222 aa), EGT29_RS26945 (WP_124691887.1, 201 aa), EGT29_RS27720 (WP_124692027.1, 214 aa)
  (1) (Z)-3-ureidoacrylate + H2O + H(+) = (Z)-3-aminoacrylate + NH4(+) + CO2. (2) (Z)-2-methylureidoacrylate + H2O + H(+) = (Z)-2-methylaminoacrylate + NH4(+) + CO2
- RidA, Enamine deaminase RidA (COG0251; EC 3.5.99.10): EGT29_RS00710 (WP_124687226.1, 130 aa), EGT29_RS00830 (WP_238160252.1, 163 aa), EGT29_RS00870 (WP_124687255.1, 134 aa), EGT29_RS01505 (WP_124687370.1, 117 aa), EGT29_RS01680 (WP_124687399.1, 130 aa), EGT29_RS02415 (WP_087779920.1, 125 aa), EGT29_RS02465 (WP_124687543.1, 151 aa), EGT29_RS03440 (WP_124687704.1, 167 aa), EGT29_RS06675 (WP_124688283.1, 135 aa), EGT29_RS07065 (WP_124688352.1, 126 aa), EGT29_RS07735 (WP_124688470.1, 158 aa), EGT29_RS07750 (WP_124688473.1, 128 aa), EGT29_RS08540 (WP_124688618.1, 129 aa), EGT29_RS10050 (WP_124692289.1, 130 aa), EGT29_RS10810 (WP_124689029.1, 138 aa), EGT29_RS11470 (WP_124689116.1, 126 aa), EGT29_RS11905 (WP_124689196.1, 133 aa), EGT29_RS14975 (WP_087837422.1, 115 aa), EGT29_RS15240 (WP_124689786.1, 138 aa), EGT29_RS15605 (WP_238160008.1, 131 aa), EGT29_RS16635 (WP_124690027.1, 130 aa), EGT29_RS16850 (WP_124690065.1, 130 aa), EGT29_RS19405 (WP_124690512.1, 139 aa), EGT29_RS21575 (WP_124690911.1, 139 aa), EGT29_RS22515 (WP_124691077.1, 116 aa), EGT29_RS23055 (WP_124691177.1, 138 aa), EGT29_RS23275 (WP_124691218.1, 156 aa), EGT29_RS24275 (WP_124691397.1, 169 aa), EGT29_RS25360 (WP_124691595.1, 161 aa), EGT29_RS25370 (WP_124691597.1, 116 aa), EGT29_RS25940 (WP_124691700.1, 140 aa), EGT29_RS26500 (WP_124691805.1, 136 aa), EGT29_RS27395 (WP_124691966.1, 131 aa), EGT29_RS27465 (WP_124691978.1, 126 aa), EGT29_RS28025 (WP_124692083.1, 131 aa)
  (1) 2-iminobutanoate + H2O = 2-oxobutanoate + NH4(+). (2) 2-iminopropanoate + H2O = pyruvate + NH4(+)
- NfnB, Malonic semialdehyde reductase (COG0778; EC 1.1.1.298): EGT29_RS04840 (WP_124687951.1, 229 aa), EGT29_RS18385 (WP_124690335.1, 195 aa)
  3-hydroxypropanoate + NADP(+) = 3-oxopropanoate + NADPH + H(+)
- YdfG, 3-hydroxy acid dehydrogenase (COG4221; 1.1.1.298;EC 1.1.1.381): EGT29_RS04120 (WP_124687826.1, 243 aa), EGT29_RS12355 (WP_124689280.1, 243 aa), EGT29_RS26370 (WP_124691781.1, 255 aa)
  3-hydroxypropanoate + NADP(+) = 3-oxopropanoate + NADPH + H(+); L-allo-threonine + NADP(+) = aminoacetone + CO2 + NADPH
- RutF, NADH-flavin reductase (COG1853; EC 1.5.1.42): EGT29_RS00805 (WP_202865576.1, 212 aa), EGT29_RS00975 (WP_124687275.1, 206 aa), EGT29_RS06270 (WP_124688206.1, 208 aa), EGT29_RS08215 (WP_161567743.1, 157 aa), EGT29_RS11895 (WP_124689194.1, 167 aa), EGT29_RS21730 (WP_124690938.1, 171 aa), EGT29_RS23860 (WP_124691315.1, 165 aa), EGT29_RS25790 (WP_124691673.1, 215 aa), EGT29_RS27255 (WP_124691944.1, 216 aa), EGT29_RS27260 (WP_124691945.1, 211 aa), EGT29_RS28060 (WP_124692090.1, 218 aa), EGT29_RS28460 (WP_161567778.1, 350 aa)
  FMNH2 + NAD(+) = FMN + NADH + 2 H(+)
- UraA, Xanthine/uracil permease (COG2233): EGT29_RS09660 (WP_124688823.1, 432 aa)

Pathway or system: Pyrimidine degradation.
